Vesicle trafficking > post-Golgi trafficking > vesicle tethering > HOPS/CORVET tethering complexes > HOPS-specific component VPS41/VAM2
Tripterygium wilfordii, MapMan bin assignment (PLAZA 5.0)

Identifier: 22.3.4.9.6
Parent bin: Vesicle trafficking > post-Golgi trafficking > vesicle tethering > HOPS/CORVET tethering complexes

Genes assigned to this bin (3):
- TWI75G0171
- TWI75G0356
- TWI79G0622
